S-adenosyl-L-methionine biosynthesis in Enterococcus phoeniculicola ATCC BAA-412

Class: Amino-acid biosynthesis. Proteins placed by automatic annotation (unreviewed entries).

Sub-pathway: S-adenosyl-L-methionine from L-methionine
Step 1 of 1: methionine adenosyltransferase (EC 2.5.1.6). Genes: metK (UC3_00065, R3WRJ6)
  L-methionine + ATP + H2O = S-adenosyl-L-methionine + phosphate + diphosphate [RHEA:21080]
